One subsystem of AGORA2 Campylobacter ureolyticus CIT007, a genome-scale metabolic model of Campylobacter ureolyticus CIT007, version 2.01: 9 reactions and 8 genes.

1. glutamate-1-semialdehyde aminotransferase, EC 5.4.3.8
   L-Glutamate 1-semialdehyde <-> 5-Amino-4-oxopentanoate  (cytosol)
   Genes: Campylobacter_ureolyticus_CIT007__.RAST.CDS.774
   MetaNetX MNXR2422

2. Porphobilinogen Synthase, EC 4.2.1.24
   2 5-Amino-4-oxopentanoate -> 2 H2O + H+ + Porphobilinogen  (cytosol)
   Genes: Campylobacter_ureolyticus_CIT007__.RAST.CDS.826
   Rhea 24067; KEGG R00036; MetaNetX MNXR103095

3. Hydroxymethylbilane Synthase, EC 2.5.1.61, 4.3.1.8
   H2O + 4 Porphobilinogen -> Hydroxymethylbilane + 4 Ammonium  (cytosol)
   Genes: Campylobacter_ureolyticus_CIT007__.RAST.CDS.369
   Rhea 13188; KEGG R00084; MetaNetX MNXR100658

4. Uroporphyrinogen-Iii Synthase, EC 4.2.1.75
   Hydroxymethylbilane -> H2O + Uroporphyrinogen III  (cytosol)
   Genes: Campylobacter_ureolyticus_CIT007__.RAST.CDS.141
   KEGG R03165; MetaNetX MNXR105139

5. Uroporphyrinogen Decarboxylase (Uroporphyrinogen Iii), EC 4.1.1.37
   4 H+ + Uroporphyrinogen III -> 4 CO2 + Coproporphyrinogen III  (cytosol)
   Genes: Campylobacter_ureolyticus_CIT007__.RAST.CDS.1674
   KEGG R03197; MetaNetX MNXR105140

6. Coproporphyrinogen Oxidase (O2 Required), EC 1.3.3.3
   Coproporphyrinogen III + 2 H+ + O2 -> 2 CO2 + 2 H2O + Protoporphyrinogen IX  (cytosol)
   Genes: Campylobacter_ureolyticus_CIT007__.RAST.CDS.220
   Rhea 18260; KEGG R03220; MetaNetX MNXR96880

7. protoporphyrin hydrolase, EC 1.3.3.4
   3 O2 + 2 Protoporphyrinogen IX -> 6 H2O + 2 Protoporphyrin  (cytosol)
   Genes: Campylobacter_ureolyticus_CIT007__.RAST.CDS.1278
   MetaNetX MNXR69777

8. Ferrochelatase, Cytosol
   Fe2+ + Protoporphyrin -> 2 H+ + Protoheme  (cytosol)
   Genes: Campylobacter_ureolyticus_CIT007__.RAST.CDS.540
   MetaNetX MNXR70157

9. uroporphyrinogen decarboxylase (uroporphyrinogen I), EC 4.1.1.37
   UroporphyrinogenI + 4 H+ -> 4 CO2 + Coproporphyrinogen I  (cytosol)
   Genes: Campylobacter_ureolyticus_CIT007__.RAST.CDS.1674
   MetaNetX MNXR5289

Genes: Campylobacter_ureolyticus_CIT007__.RAST.CDS.220, Campylobacter_ureolyticus_CIT007__.RAST.CDS.540, Campylobacter_ureolyticus_CIT007__.RAST.CDS.774, Campylobacter_ureolyticus_CIT007__.RAST.CDS.369, Campylobacter_ureolyticus_CIT007__.RAST.CDS.826, Campylobacter_ureolyticus_CIT007__.RAST.CDS.1278, Campylobacter_ureolyticus_CIT007__.RAST.CDS.141, Campylobacter_ureolyticus_CIT007__.RAST.CDS.1674

Subsystem: Heme synthesis